Cell cycle organisation > cell cycle control > cyclin-dependent regulation > cyclin activities > cyclin (CYCJ)
Hordeum vulgare, MapMan bin assignment (PLAZA 5.0)

Identifier: 13.1.1.1.6
Parent bin: Cell cycle organisation > cell cycle control > cyclin-dependent regulation > cyclin activities

Genes assigned to this bin (1):
- Horvu_MOREX_4H01G362900
